Organism: Oryza sativa ssp. indica
Source: MapMan bin assignment (PLAZA 5.0)

Genes assigned to this bin (1):
- OsR498G0408400500.01

MapMan bin: Chromatin organisation > nucleosome remodeling > SWI/SNF chromatin remodeling complexes > core modules > component SWP73
Identifier: 12.4.1.1.3
Parent bin: Chromatin organisation > nucleosome remodeling > SWI/SNF chromatin remodeling complexes > core modules
